A KEGG organism pathway
Organism: Capsulimonas corticalis (Prokaryotes > Bacteria > Armatimonadota > Capsulimonas)
The steps and any description are KEGG's general ones. This genome's genes are matched to them by orthology.

## Genes
- rpsB (CCAX7_37980): 30S ribosomal protein S2 [K02967]
- CCAX7_33670: hypothetical protein [K02982]
- rpsD_1 (CCAX7_008180): 30S ribosomal protein S4 [K02986]
- rpsD_2 (CCAX7_33870): 30S ribosomal protein S4 [K02986]
- CCAX7_33780: hypothetical protein [K02988]
- CCAX7_33570: 30S ribosomal protein S7 [K02992]
- rpsH (CCAX7_33750): 30S ribosomal protein S8 [K02994]
- rpsI (CCAX7_33920): 30S ribosomal protein S9 [K02996]
- rpsJ (CCAX7_33600): 30S ribosomal protein S10 [K02946]
- rpsK (CCAX7_33860): 30S ribosomal protein S11 [K02948]
- rpsL (CCAX7_33560): 30S ribosomal protein S12 [K02950]
- rpsM (CCAX7_33850): 30S ribosomal protein S13 [K02952]
- rpsZ (CCAX7_33740): 30S ribosomal protein S14 type Z [K02954]
- rpsO (CCAX7_43140): 30S ribosomal protein S15 [K02956]
- rpsP (CCAX7_44550): 30S ribosomal protein S16 [K02959]
- rpsQ (CCAX7_33700): 30S ribosomal protein S17 [K02961]
- rpsR (CCAX7_32950): 30S ribosomal protein S18 [K02963]
- rpsS (CCAX7_33650): 30S ribosomal protein S19 [K02965]
- rpsT (CCAX7_53350): 30S ribosomal protein S20 [K02968]
- CCAX7_42210: 30S ribosomal protein S21 [K02970]
- rplA (CCAX7_53070): 50S ribosomal protein L1 [K02863]
- CCAX7_33640: 50S ribosomal protein L2 [K02886]
- rplC (CCAX7_33610): 50S ribosomal protein L3 [K02906]
- rplD (CCAX7_33620): 50S ribosomal protein L4 [K02926]
- rplE (CCAX7_33730): 50S ribosomal protein L5 [K02931]
- rplF (CCAX7_33760): 50S ribosomal protein L6 [K02933]
- CCAX7_53050: 50S ribosomal protein L7/L12 [K02935]
- rplI (CCAX7_003700): 50S ribosomal protein L9 [K02939]
- rplK (CCAX7_53080): 50S ribosomal protein L11 [K02867]
- rplM (CCAX7_33910): 50S ribosomal protein L13 [K02871]
- rplN (CCAX7_33710): 50S ribosomal protein L14 [K02874]
- rplO (CCAX7_33800): 50S ribosomal protein L15 [K02876]
- rplP (CCAX7_33680): 50S ribosomal protein L16 [K02878]
- rplQ (CCAX7_33890): 50S ribosomal protein L17 [K02879]
- rplR (CCAX7_33770): 50S ribosomal protein L18 [K02881]
- rplS (CCAX7_44590): 50S ribosomal protein L19 [K02884]
- rplT (CCAX7_58800): 50S ribosomal protein L20 [K02887]
- rplU (CCAX7_34800): 50S ribosomal protein L21 [K02888]
- rplW (CCAX7_33630): 50S ribosomal protein L23 [K02892]
- rplX (CCAX7_33720): 50S ribosomal protein L24 [K02895]
- rpmA (CCAX7_34810): 50S ribosomal protein L27 [K02899]
- CCAX7_33790: hypothetical protein [K02907]
- rpmE (CCAX7_11800): 50S ribosomal protein L31 [K02909]
- rpmF1 (CCAX7_42870): 50S ribosomal protein L32-1 [K02911]
- rpmG (CCAX7_38250): 50S ribosomal protein L33 [K02913]
- rpmH (CCAX7_42790): 50S ribosomal protein L34 [K02914]
- rpmI (CCAX7_58810): 50S ribosomal protein L35 [K02916]
- CCAX7_r000010: 5S ribosomal RNA [K01985]

This pathway is Ribosome - Capsulimonas corticalis.
KEGG pathway ccot03010
Class: Genetic Information Processing > Translation
